AGORA2 Actinomyces israelii DSM 43320: Pyrimidine catabolism
Organism: Actinomyces israelii DSM 43320
5 reactions and 1 gene.

- dUMP + H2O => Deoxyuridine + phosphate in the cytosol. 5-Nucleotidase (dUMP) (EC 3.1.3.5, 3.1.3.89), encoded by O145_RS03585.
- H2O + UMP => phosphate + Uridine in the cytosol. 5-Nucleotidase (UMP) (EC 3.1.3.5), encoded by O145_RS03585.
- dCMP + H2O => Deoxycytidine + phosphate in the cytosol. 5-Nucleotidase (dCMP) (EC 3.1.3.5, 3.1.3.89), encoded by O145_RS03585.
- CMP + H2O => Cytidine + phosphate in the cytosol. 5-Nucleotidase (CMP) (EC 3.1.3.5, 3.1.3.91), encoded by O145_RS03585.
- dTMP + H2O => phosphate + Thymidine in the cytosol. 5-Nucleotidase (dTMP) (EC 3.1.3.35, 3.1.3.5, 3.1.3.89), encoded by O145_RS03585.